Organism: Roseobacter litoralis Och 149. Proteins placed by automatic annotation (unreviewed entries).

Sub-pathway: AMP from ADP
Step 1 of 1: adenylate kinase (EC 2.7.4.3). Genes: adk2 (RLO149_c003110, F7ZGP1), adk1 (RLO149_c033500, F7ZL85)
  AMP + ATP = 2 ADP [RHEA:12973]

Sub-pathway: AMP from adenine
Step 1 of 1: adenine phosphoribosyltransferase (EC 2.4.2.7). Genes: apt (RLO149_c012840, F7ZD77)
  AMP + diphosphate = 5-phospho-alpha-D-ribose 1-diphosphate + adenine [RHEA:16609]

Pathway: AMP biosynthesis via salvage pathway (purine metabolism) in Roseobacter litoralis Och 149.
